Coenzyme metabolism > FMN/FAD biosynthesis > lumazine synthase (RibE)
Lonicera japonica, MapMan bin assignment (PLAZA 5.0)

Identifier: 7.10.7
Parent bin: Coenzyme metabolism > FMN/FAD biosynthesis

Genes assigned to this bin (2):
- Lj5A837G66
- Lj4A426G8
